Pseudomonas_syringae_pv._aesculi_str._2250_SEED_model (yw595/SEED): Transport (part 2 of 2)
Organism: Pseudomonas amygdali pv. aesculi str. 2250
137 reactions and 254 genes.
The model file names no subsystems; reactions are grouped by the subsystem or pathway that their identifiers have in BiGG, VMH, KEGG or MetaCyc, so a group may be only a fragment of its pathway.

72. Xanthine ion-coupled transport, EC 2.A.40.-.-
   H+ [extracellular] + XAN [extracellular] ⇌ H+ [cytosol] + XAN [cytosol]
   Genes: peg.2858

73. GLUt2
   L-Glutamate [extracellular] + H+ [extracellular] ⇌ L-Glutamate [cytosol] + H+ [cytosol]
   Genes: peg.1912

74. Dipeptide transport via ABC system (gly-asp), EC 3.6.3.23
   H2O [cytosol] + ATP [cytosol] + gly-asp-L [extracellular] → ADP [cytosol] + Phosphate [cytosol] + H+ [cytosol] + gly-asp-L [cytosol]
   Genes: (peg.2723 and peg.2724 and peg.3331 and peg.3332 and peg.3333 and peg.3334 and peg.3335 and peg.3337 and peg.3339 and peg.4135 and peg.4136 and peg.4137 and peg.5232 and peg.5234 and peg.528 and peg.530 and peg.531) or (peg.3338) or (peg.4729 and peg.4730 and peg.4731) or (peg.2655 and peg.2656 and peg.2657 and peg.2658 and peg.3560 and peg.3561 and peg.3563 and peg.3564) or (peg.246 and peg.5231 and peg.5233) or (peg.1851 and peg.1852 and peg.1853 and peg.207 and peg.208 and peg.3788 and peg.3789 and peg.3790)

75. cysteate transport via ABC system
   H2O [cytosol] + ATP [cytosol] + L-Cysteate [extracellular] → ADP [cytosol] + Phosphate [cytosol] + H+ [cytosol] + L-Cysteate [cytosol]
   Genes: (peg.4162 and peg.4165 and peg.4170 and peg.4171 and peg.4931 and peg.4932 and peg.4933) or (peg.4165 and peg.4170 and peg.4171) or (peg.4931 and peg.4932 and peg.4933)

76. Mercury (Hg+2) ABC transporter
   H2O [cytosol] + ATP [cytosol] + Hg2+ [cytosol] → ADP [cytosol] + Phosphate [cytosol] + H+ [cytosol] + Hg2+ [extracellular]
   Genes: (peg.1202) or (peg.4555)

77. L-Arginine-ABC transport, EC 3.6.3.21, 3.A.1.3.-
   H2O [cytosol] + ATP [cytosol] + L-Arginine [extracellular] → ADP [cytosol] + Phosphate [cytosol] + L-Arginine [cytosol] + H+ [cytosol]
   Genes: peg.4419

78. D-fructose transport via PEP:Pyr PTS
   Phosphoenolpyruvate [cytosol] + D-Fructose [extracellular] ⇌ Pyruvate [cytosol] + D-fructose-1-phosphate [cytosol]
   Genes: peg.4846 and peg.4848

79. maltose transport via PEP:Pyr PTS
   Phosphoenolpyruvate [cytosol] + Maltose [extracellular] ⇌ Pyruvate [cytosol] + maltose-6-phosphate [cytosol]
   Genes: peg.2428

80. butanesulfonate transport via ABC system
   H2O [cytosol] + ATP [cytosol] + butanesulfonate [extracellular] → ADP [cytosol] + Phosphate [cytosol] + H+ [cytosol] + butanesulfonate [cytosol]
   Genes: (peg.4162 and peg.4165 and peg.4170 and peg.4171 and peg.4931 and peg.4932 and peg.4933) or (peg.4165 and peg.4170 and peg.4171) or (peg.4931 and peg.4932 and peg.4933)

81. galactarate transport in via proton symport, EC 2.A.3.1.-
   H+ [extracellular] + D-Mucic acid [extracellular] ⇌ H+ [cytosol] + D-Mucic acid [cytosol]
   Genes: peg.3346

82. hexanesulfonate transport via ABC system
   H2O [cytosol] + ATP [cytosol] + hexanesulfonate [extracellular] → ADP [cytosol] + Phosphate [cytosol] + H+ [cytosol] + hexanesulfonate [cytosol]
   Genes: (peg.4162 and peg.4165 and peg.4170 and peg.4171 and peg.4931 and peg.4932 and peg.4933) or (peg.4165 and peg.4170 and peg.4171) or (peg.4931 and peg.4932 and peg.4933)

83. galacturonate transport in via proton symport, EC 2.A.1.14.-
   H+ [extracellular] + D-Galacturonate [extracellular] ⇌ H+ [cytosol] + D-Galacturonate [cytosol]
   Genes: (peg.4076) or (peg.1008)

84. Hexadecanoate transport via proton symport
   H+ [extracellular] + Palmitate [extracellular] ⇌ H+ [cytosol] + Palmitate [cytosol]
   Genes: (peg.3354) or (peg.2042)

85. Dipeptide transport via ABC system (ala-gly), EC 3.6.3.23, 3.A.1.5.-
   H2O [cytosol] + ATP [cytosol] + L-alanylglycine [extracellular] → ADP [cytosol] + Phosphate [cytosol] + H+ [cytosol] + L-alanylglycine [cytosol]
   Genes: (peg.2723 and peg.2724 and peg.3331 and peg.3332 and peg.3333 and peg.3334 and peg.3335 and peg.3337 and peg.3339 and peg.4135 and peg.4136 and peg.4137 and peg.5232 and peg.5234 and peg.528 and peg.530 and peg.531) or (peg.3338) or (peg.4729 and peg.4730 and peg.4731) or (peg.2655 and peg.2656 and peg.2657 and peg.2658 and peg.3560 and peg.3561 and peg.3563 and peg.3564) or (peg.246 and peg.5231 and peg.5233) or (peg.1851 and peg.1852 and peg.1853 and peg.207 and peg.208 and peg.3788 and peg.3789 and peg.3790)

86. MOPS transport via ABC system
   H2O [cytosol] + ATP [cytosol] + MOPS [extracellular] → ADP [cytosol] + Phosphate [cytosol] + H+ [cytosol] + MOPS [cytosol]
   Genes: (peg.4162 and peg.4165 and peg.4170 and peg.4171 and peg.4931 and peg.4932 and peg.4933) or (peg.4165 and peg.4170 and peg.4171) or (peg.4931 and peg.4932 and peg.4933)

87. cytochrome oxidase bo3 (ubiquinol-8: 2.5 protons)
   0.5 O2 [cytosol] + 2.5 H+ [cytosol] + Ubiquinol-8 [cytosol] → H2O [cytosol] + 2.5 H+ [extracellular] + Ubiquinone-8 [cytosol]
   Genes: (peg.656 and peg.657 and peg.658 and peg.659) or (peg.563)

88. L-tryptophan transport in via proton symport, EC 2.A.3.1.-
   L-Tryptophan [extracellular] + H+ [extracellular] ⇌ L-Tryptophan [cytosol] + H+ [cytosol]
   Genes: peg.4237

89. Cyanate transport via proton symport
   H+ [extracellular] + Cyanate [extracellular] ⇌ H+ [cytosol] + Cyanate [cytosol]
   Genes: peg.3668

90. Thiosulfate-ABC transport, EC 3.6.3.25, 7.3.2.d
   H2O [cytosol] + ATP [cytosol] + H2S2O3 [extracellular] → ADP [cytosol] + Phosphate [cytosol] + H+ [cytosol] + H2S2O3 [cytosol]
   Genes: peg.3703 and peg.3706

91. Dipeptide transport via ABC system (gly-met), EC 3.6.3.23, 3.A.1.5.-
   H2O [cytosol] + ATP [cytosol] + Gly-Met [extracellular] → ADP [cytosol] + Phosphate [cytosol] + H+ [cytosol] + Gly-Met [cytosol]
   Genes: (peg.2723 and peg.2724 and peg.3331 and peg.3332 and peg.3333 and peg.3334 and peg.3335 and peg.3337 and peg.3339 and peg.4135 and peg.4136 and peg.4137 and peg.5232 and peg.5234 and peg.528 and peg.530 and peg.531) or (peg.3338) or (peg.4729 and peg.4730 and peg.4731) or (peg.2655 and peg.2656 and peg.2657 and peg.2658 and peg.3560 and peg.3561 and peg.3563 and peg.3564) or (peg.246 and peg.5231 and peg.5233) or (peg.1851 and peg.1852 and peg.1853 and peg.207 and peg.208 and peg.3788 and peg.3789 and peg.3790)

92. Uracil ion-coupled transport, EC 2.A.40.-.-
   H+ [extracellular] + Uracil [extracellular] ⇌ H+ [cytosol] + Uracil [cytosol]
   Genes: peg.2261

93. PHEt6, EC 2.A.3.1.-
   L-Phenylalanine [extracellular] + H+ [extracellular] ⇌ L-Phenylalanine [cytosol] + H+ [cytosol]
   Genes: peg.4237

94. D-galactonate transport via proton symport, reversible
   H+ [extracellular] + D-Galactonate [extracellular] ⇌ H+ [cytosol] + D-Galactonate [cytosol]
   Genes: peg.547

95. Dipeptide transport via ABC system (ala-his), EC 3.6.3.23, 3.A.1.5.-
   H2O [cytosol] + ATP [cytosol] + Ala-His [extracellular] → ADP [cytosol] + Phosphate [cytosol] + H+ [cytosol] + Ala-His [cytosol]
   Genes: (peg.2723 and peg.2724 and peg.3331 and peg.3332 and peg.3333 and peg.3334 and peg.3335 and peg.3337 and peg.3339 and peg.4135 and peg.4136 and peg.4137 and peg.5232 and peg.5234 and peg.528 and peg.530 and peg.531) or (peg.3338) or (peg.4729 and peg.4730 and peg.4731) or (peg.2655 and peg.2656 and peg.2657 and peg.2658 and peg.3560 and peg.3561 and peg.3563 and peg.3564) or (peg.246 and peg.5231 and peg.5233) or (peg.1851 and peg.1852 and peg.1853 and peg.207 and peg.208 and peg.3788 and peg.3789 and peg.3790)

96. acetoacetate transport via proton symport
   H+ [extracellular] + Acetoacetate [extracellular] ⇌ H+ [cytosol] + Acetoacetate [cytosol]
   Genes: peg.3935

97. NMN permease
   Nicotinamide ribonucleotide [extracellular] ⇌ Nicotinamide ribonucleotide [cytosol]
   Genes: peg.44

98. D-Xylose-ABC transport
   H2O [cytosol] + ATP [cytosol] + Xylose [extracellular] → ADP [cytosol] + Phosphate [cytosol] + H+ [cytosol] + Xylose [cytosol]
   Genes: peg.1057 and peg.1058 and peg.1059

99. Gly-Leu ABC transporters, EC 3.A.1.5.-
   H2O [cytosol] + ATP [cytosol] + Gly-Leu [extracellular] → ADP [cytosol] + Phosphate [cytosol] + Gly-Leu [cytosol]
   Genes: (peg.2723 and peg.2724 and peg.3331 and peg.3332 and peg.3333 and peg.3334 and peg.3335 and peg.3337 and peg.3339 and peg.4135 and peg.4136 and peg.4137 and peg.5232 and peg.5234 and peg.528 and peg.530 and peg.531) or (peg.3338) or (peg.4729 and peg.4730 and peg.4731) or (peg.2655 and peg.2656 and peg.2657 and peg.2658 and peg.3560 and peg.3561 and peg.3563 and peg.3564) or (peg.246 and peg.5231 and peg.5233) or (peg.1851 and peg.1852 and peg.1853 and peg.207 and peg.208 and peg.3788 and peg.3789 and peg.3790)

100. L-Aspartate-ABC transport, EC 3.6.3.21
   H2O [cytosol] + ATP [cytosol] + L-Aspartate [extracellular] → ADP [cytosol] + Phosphate [cytosol] + L-Aspartate [cytosol] + H+ [cytosol]
   Genes: (peg.151 and peg.153 and peg.4329 and peg.4330 and peg.4331 and peg.4332) or (peg.1086 and peg.1087 and peg.1088)

101. Lead (Pb+2) ABC transporter
   H2O [cytosol] + ATP [cytosol] + Pb [cytosol] → ADP [cytosol] + Phosphate [cytosol] + H+ [cytosol] + Pb [extracellular]
   Genes: (peg.1202) or (peg.4555)

102. ethanolamine transport in/out via proton symport, EC 2.A.3.5.-
   H+ [extracellular] + Aminoethanol [extracellular] → H+ [cytosol] + Aminoethanol [cytosol]
   Genes: peg.3422

103. Dipeptide transport via ABC system (ala-asp), EC 3.6.3.23, 3.A.1.5.-
   H2O [cytosol] + ATP [cytosol] + ala-L-asp-L [extracellular] → ADP [cytosol] + Phosphate [cytosol] + H+ [cytosol] + ala-L-asp-L [cytosol]
   Genes: (peg.2723 and peg.2724 and peg.3331 and peg.3332 and peg.3333 and peg.3334 and peg.3335 and peg.3337 and peg.3339 and peg.4135 and peg.4136 and peg.4137 and peg.5232 and peg.5234 and peg.528 and peg.530 and peg.531) or (peg.3338) or (peg.4729 and peg.4730 and peg.4731) or (peg.2655 and peg.2656 and peg.2657 and peg.2658 and peg.3560 and peg.3561 and peg.3563 and peg.3564) or (peg.246 and peg.5231 and peg.5233) or (peg.1851 and peg.1852 and peg.1853 and peg.207 and peg.208 and peg.3788 and peg.3789 and peg.3790)

104. Glucose dehydrogenase (ubiquinone-8 as acceptor)
   H2O [extracellular] + D-Glucose [extracellular] + Ubiquinone-8 [cytosol] → H+ [extracellular] + GLCN [extracellular] + Ubiquinol-8 [cytosol]
   Genes: peg.1864 and peg.2345 and peg.3524

105. maltohexaose transport via ABC system
   H2O [cytosol] + ATP [cytosol] + Maltohexaose [extracellular] → ADP [cytosol] + Phosphate [cytosol] + H+ [cytosol] + Maltohexaose [cytosol]
   Genes: peg.2428 and peg.2429 and peg.2430 and peg.2431 and peg.2432

106. L-Proline-ABC transport, EC 3.6.3.22
   H2O [cytosol] + ATP [cytosol] + L-Proline [extracellular] → ADP [cytosol] + Phosphate [cytosol] + H+ [cytosol] + L-Proline [cytosol]
   Genes: (peg.1816) or (peg.4450 and peg.4451 and peg.4452) or (peg.3983 and peg.3985 and peg.3986)

107. Maltose-ABC transport, EC 3.6.3.18, 3.6.3.19, 3.A.1.1.-
   H2O [cytosol] + ATP [cytosol] + Maltose [extracellular] → ADP [cytosol] + Phosphate [cytosol] + H+ [cytosol] + Maltose [cytosol]
   Genes: peg.2428 and peg.2429 and peg.2430 and peg.2431 and peg.2432

108. Gly-Phe ABC transporters, EC 3.A.1.5.-
   H2O [cytosol] + ATP [cytosol] + Gly-Phe [extracellular] → ADP [cytosol] + Phosphate [cytosol] + Gly-Phe [cytosol]
   Genes: (peg.2723 and peg.2724 and peg.3331 and peg.3332 and peg.3333 and peg.3334 and peg.3335 and peg.3337 and peg.3339 and peg.4135 and peg.4136 and peg.4137 and peg.5232 and peg.5234 and peg.528 and peg.530 and peg.531) or (peg.3338) or (peg.4729 and peg.4730 and peg.4731) or (peg.2655 and peg.2656 and peg.2657 and peg.2658 and peg.3560 and peg.3561 and peg.3563 and peg.3564) or (peg.246 and peg.5231 and peg.5233) or (peg.1851 and peg.1852 and peg.1853 and peg.207 and peg.208 and peg.3788 and peg.3789 and peg.3790)

109. Thiamin-ABC transport, EC 7.6.2.p
   H2O [cytosol] + ATP [cytosol] + Thiamin [extracellular] → ADP [cytosol] + Phosphate [cytosol] + H+ [cytosol] + Thiamin [cytosol]
   Genes: peg.1244

110. Putrescine-ABC transport, EC 3.6.3.31
   H2O [cytosol] + ATP [cytosol] + Putrescine [extracellular] → ADP [cytosol] + Phosphate [cytosol] + H+ [cytosol] + Putrescine [cytosol]
   Genes: peg.2879 and peg.2880 and peg.2881 and peg.2882 and peg.4921 and peg.4922 and peg.4923 and peg.4924 and peg.4925

111. Dipeptide transport via ABC system (ala-thr), EC 3.A.1.5.-
   H2O [cytosol] + ATP [cytosol] + ala-L-Thr-L [extracellular] → ADP [cytosol] + Phosphate [cytosol] + H+ [cytosol] + ala-L-Thr-L [cytosol]
   Genes: (peg.2723 and peg.2724 and peg.3331 and peg.3332 and peg.3333 and peg.3334 and peg.3335 and peg.3337 and peg.3339 and peg.4135 and peg.4136 and peg.4137 and peg.5232 and peg.5234 and peg.528 and peg.530 and peg.531) or (peg.3338) or (peg.4729 and peg.4730 and peg.4731) or (peg.2655 and peg.2656 and peg.2657 and peg.2658 and peg.3560 and peg.3561 and peg.3563 and peg.3564) or (peg.246 and peg.5231 and peg.5233) or (peg.1851 and peg.1852 and peg.1853 and peg.207 and peg.208 and peg.3788 and peg.3789 and peg.3790)

112. Tetradecanoate transport via proton symport
   H+ [extracellular] + Myristic acid [extracellular] ⇌ H+ [cytosol] + Myristic acid [cytosol]
   Genes: (peg.3354) or (peg.2042)

113. D-Methionine-ABC transport, EC 7.4.2.j
   H2O [cytosol] + ATP [cytosol] + D-Methionine [extracellular] → ADP [cytosol] + Phosphate [cytosol] + H+ [cytosol] + D-Methionine [cytosol]
   Genes: (peg.1653 and peg.4079) or (peg.354 and peg.355 and peg.356 and peg.4098 and peg.4099 and peg.4100)

114. Dipeptide transport via ABC system (gly-pro-L), EC 3.A.1.5.-
   H2O [cytosol] + ATP [cytosol] + gly-pro-L [extracellular] → ADP [cytosol] + Phosphate [cytosol] + H+ [cytosol] + gly-pro-L [cytosol]
   Genes: (peg.2723 and peg.2724 and peg.3331 and peg.3332 and peg.3333 and peg.3334 and peg.3335 and peg.3337 and peg.3339 and peg.4135 and peg.4136 and peg.4137 and peg.5232 and peg.5234 and peg.528 and peg.530 and peg.531) or (peg.3338) or (peg.4729 and peg.4730 and peg.4731) or (peg.2655 and peg.2656 and peg.2657 and peg.2658 and peg.3560 and peg.3561 and peg.3563 and peg.3564) or (peg.246 and peg.5231 and peg.5233) or (peg.1851 and peg.1852 and peg.1853 and peg.207 and peg.208 and peg.3788 and peg.3789 and peg.3790)

115. L-Glutamate-ABC transport, EC 3.6.3.21
   H2O [cytosol] + ATP [cytosol] + L-Glutamate [extracellular] → ADP [cytosol] + Phosphate [cytosol] + L-Glutamate [cytosol] + H+ [cytosol]
   Genes: (peg.151 and peg.153 and peg.4329 and peg.4330 and peg.4331 and peg.4332) or (peg.1086 and peg.1087 and peg.1088)

116. PIt6, EC 2.A.20.-.-
   Phosphate [cytosol] + H+ [cytosol] → Phosphate [extracellular] + H+ [extracellular]
   Genes: (peg.2353) or (peg.2135)

117. Taurine-ABC transport, EC 3.6.3.36, 3.A.1.17.-
   H2O [cytosol] + ATP [cytosol] + Taurine [extracellular] → ADP [cytosol] + Phosphate [cytosol] + H+ [cytosol] + Taurine [cytosol]
   Genes: (peg.4087 and peg.4088 and peg.4089) or (peg.4162 and peg.4170 and peg.4171 and peg.4931 and peg.4932 and peg.4933 and peg.4936) or (peg.2551) or (peg.4162 and peg.4170 and peg.4171 and peg.4569) or (peg.4165 and peg.4931 and peg.4932) or (peg.4165 and peg.4170 and peg.4171)

118. L-Ornithine-ABC transport, EC 3.6.3.21
   H2O [cytosol] + ATP [cytosol] + Ornithine [extracellular] → ADP [cytosol] + Phosphate [cytosol] + Ornithine [cytosol] + H+ [cytosol]
   Genes: peg.1137

119. Dipeptide transport via ABC system (ala-gln), EC 3.6.3.23, 3.A.1.5.-
   H2O [cytosol] + ATP [cytosol] + Ala-Gln [extracellular] → ADP [cytosol] + Phosphate [cytosol] + H+ [cytosol] + Ala-Gln [cytosol]
   Genes: (peg.2723 and peg.2724 and peg.3331 and peg.3332 and peg.3333 and peg.3334 and peg.3335 and peg.3337 and peg.3339 and peg.4135 and peg.4136 and peg.4137 and peg.5232 and peg.5234 and peg.528 and peg.530 and peg.531) or (peg.3338) or (peg.4729 and peg.4730 and peg.4731) or (peg.2655 and peg.2656 and peg.2657 and peg.2658 and peg.3560 and peg.3561 and peg.3563 and peg.3564) or (peg.246 and peg.5231 and peg.5233) or (peg.1851 and peg.1852 and peg.1853 and peg.207 and peg.208 and peg.3788 and peg.3789 and peg.3790)

120. L-Isoleucine-ABC transport, EC 3.6.3.22
   H2O [cytosol] + ATP [cytosol] + L-Isoleucine [extracellular] → ADP [cytosol] + Phosphate [cytosol] + H+ [cytosol] + L-Isoleucine [cytosol]
   Genes: (peg.1898 and peg.1899 and peg.1900 and peg.1901 and peg.432 and peg.433 and peg.434 and peg.435 and peg.436) or (peg.1071 and peg.1072 and peg.1073)

121. TYRt6, EC 2.A.3.1.-
   H+ [extracellular] + L-Tyrosine [extracellular] ⇌ H+ [cytosol] + L-Tyrosine [cytosol]
   Genes: peg.4237

122. H2Ot5
   H2O [cytosol] → H2O [extracellular]
   Genes: none (spontaneous)

123. CO2 transport via diffusion
   CO2 [extracellular] ⇌ CO2 [cytosol]
   Genes: none (spontaneous)

124. O2 transport via diffusion
   O2 [extracellular] ⇌ O2 [cytosol]
   Genes: none (spontaneous)

125. Urea transport via facilitate diffusion
   Urea [extracellular] ⇌ Urea [cytosol]
   Genes: none (spontaneous)

126. chlorideion transport out via diffusion
   Cl- [extracellular] ⇌ Cl- [cytosol]
   Genes: UNIVERSAL

127. magnesium transport via ABC system, EC 3.6.3.2, 7.2.2.m
   H2O [cytosol] + ATP [cytosol] + Mg_Mg [extracellular] → ADP [cytosol] + Phosphate [cytosol] + H+ [cytosol] + Mg_Mg [cytosol]
   Genes: UNIVERSAL

128. Fe3+-ABC transport, EC 3.6.3.30, 7.2.2.e
   H2O [cytosol] + ATP [cytosol] + fe3 [extracellular] → ADP [cytosol] + Phosphate [cytosol] + H+ [cytosol] + fe3 [cytosol]
   Genes: UNIVERSAL

129. iron (II) transport via ABC system
   H2O [cytosol] + ATP [cytosol] + Fe2+ [extracellular] → ADP [cytosol] + Phosphate [cytosol] + H+ [cytosol] + Fe2+ [cytosol]
   Genes: UNIVERSAL

130. Cobalt-ABC transport
   H2O [cytosol] + ATP [cytosol] + Co2+ [extracellular] → ADP [cytosol] + Phosphate [cytosol] + H+ [cytosol] + Co2+ [cytosol]
   Genes: AUTOCOMPLETION

131. FOLt
   H+ [extracellular] + Folate [extracellular] ⇌ H+ [cytosol] + Folate [cytosol]
   Genes: AUTOCOMPLETION

132. LYSt3r
   L-Lysine [cytosol] + H+ [extracellular] ⇌ L-Lysine [extracellular] + H+ [cytosol]
   Genes: (peg.4510) or (peg.2736) or (peg.3940) or (peg.3894)

133. L-Lysine-ABC transport, EC 3.6.3.21
   H2O [cytosol] + ATP [cytosol] + L-Lysine [extracellular] → ADP [cytosol] + Phosphate [cytosol] + L-Lysine [cytosol] + H+ [cytosol]
   Genes: peg.1137

134. D-ribose transport out via ABC system, EC 3.A.1.2.-
   H2O [cytosol] + ATP [cytosol] + D-Ribose [cytosol] → ADP [cytosol] + Phosphate [cytosol] + H+ [cytosol] + D-Ribose [extracellular]
   Genes: peg.1029 and peg.1030 and peg.1031 and peg.1034 and peg.1066 and peg.2228 and peg.3531 and peg.4796 and peg.627 and peg.628

135. D-Ribose ABC transport, EC 3.6.3.17
   H2O [cytosol] + ATP [cytosol] + D-Ribose [extracellular] → ADP [cytosol] + Phosphate [cytosol] + H+ [cytosol] + D-Ribose [cytosol]
   Genes: peg.1029 and peg.1030 and peg.1031 and peg.1034 and peg.1066 and peg.2228 and peg.3531 and peg.4796 and peg.627 and peg.628

136. Copper transport via ABC system
   H2O [cytosol] + ATP [cytosol] + Cu2+ [extracellular] → ADP [cytosol] + Phosphate [cytosol] + Cu2+ [cytosol] + H+ [cytosol]
   Genes: (peg.1202) or (peg.4555) or (peg.1222)

137. Copper export via ATPase, EC 3.6.3.-, 3.6.3.4, 3.A.3.-.-
   H2O [cytosol] + ATP [cytosol] + Cu2+ [cytosol] → ADP [cytosol] + Phosphate [cytosol] + Cu2+ [extracellular] + H+ [cytosol]
   Genes: (peg.1202) or (peg.4555) or (peg.1222)